A KEGG organism pathway
Organism: Balearica regulorum gibbericeps (East African grey crowned-crane) (Eukaryotes > Animals > Birds > other Neoaves)
The steps and any description are KEGG's general ones. This genome's genes are matched to them by orthology.
Only part of this genome's gene assignments is listed here.

## Genes
HSPA8 (104635639): heat shock cognate 71 kDa protein isoform X1 [K03283]
SNW1 (104632106): SNW domain-containing protein 1 [K06063]
PPIE (104635000): peptidyl-prolyl cis-trans isomerase E [K09564; EC 5.2.1.8]
PPIH (104631924): peptidyl-prolyl cis-trans isomerase H [K09567; EC 5.2.1.8]
PRPF19 (104634280): pre-mRNA-processing factor 19 [K10599; EC 2.3.2.27]
SNRPB (104641790): small nuclear ribonucleoprotein B and B' [K11086]
SNRPD1 (104636174): small nuclear ribonucleoprotein D1 [K11087]
SNRPD3 (104631261): small nuclear ribonucleoprotein D3 [K11088]
SNRPA1 (104629176): U2 small nuclear ribonucleoprotein A' [K11092]
SNRPB2 (104638943): U2 small nuclear ribonucleoprotein B'' [K11094]
SNRPC (104634345): U1 small nuclear ribonucleoprotein C [K11095]
SNRPF (104640076): small nuclear ribonucleoprotein F [K11098]
SNRPG (104629813): small nuclear ribonucleoprotein G [K11099]
LSM3 (104637068): U6 snRNA-associated Sm-like protein LSm3 [K12622]
LSM4 (104632576): U6 snRNA-associated Sm-like protein LSm4 [K12623]
LSM5 (104643250): U6 snRNA-associated Sm-like protein LSm5 [K12624]
LSM6 (104631589): U6 snRNA-associated Sm-like protein LSm6 [K12625]
LSM7 (104631151): U6 snRNA-associated Sm-like protein LSm7 [K12626]
LSM8 (104631626): U6 snRNA-associated Sm-like protein LSm8 [K12627]
PRPF4 (104630193): U4/U6 small nuclear ribonucleoprotein PRP4 [K12662]
HNRNPA3 (104640101): heterogeneous nuclear ribonucleoprotein A1/A3 [K12741]
DDX46 (104630006): probable ATP-dependent RNA helicase DDX46 [K12811; EC 5.6.2.7]
DHX38 (104629777): pre-mRNA-splicing factor ATP-dependent RNA helicase PRP16 [K12815; EC 5.6.2.6]
CDC40 (104635818): pre-mRNA-processing factor 17 [K12816]
PRPF18 (104630440): pre-mRNA-splicing factor 18 [K12817]
DHX8 (104631471): ATP-dependent RNA helicase DHX8 isoform X1 [K12818; EC 5.6.2.6]
SLU7 (104637323): pre-mRNA-processing factor SLU7 [K12819]
PRPF40A (104637187): pre-mRNA-processing factor 40 [K12821]
RBM25 (104642661): RNA-binding protein 25 [K12822]
DDX5 (104629641): probable ATP-dependent RNA helicase DDX5 [K12823; EC 5.6.2.7]
TCERG1 (104640921): transcription elongation regulator 1 [K12824]
SF3A1 (104631860): splicing factor 3A subunit 1 [K12825]
SF3A2 (104632219): splicing factor 3A subunit 2 [K12826]
SF3A3 (104643248): splicing factor 3A subunit 3 [K12827]
SF3B1 (104629503): splicing factor 3B subunit 1 [K12828]
SF3B3 (104635555): splicing factor 3B subunit 3 [K12830]
SF3B6 (104630944): pre-mRNA branch site protein p14 [K12833]
PHF5A (104637913): PHD finger-like domain-containing protein 5A [K12834]
DDX42 (104640456): ATP-dependent RNA helicase DDX42 [K12835; EC 5.6.2.7]
U2AF1 (104641291): splicing factor U2AF 35 kDa subunit [K12836]
PUF60 (104630175): poly(U)-binding-splicing factor PUF60 [K12838]
SMNDC1 (104643013): survival of motor neuron-related-splicing factor 30 [K12839]
RBM17 (104630138): splicing factor 45 [K12840]
CHERP (104637435): calcium homeostasis endoplasmic reticulum protein [K12841]
U2SURP (104636455): U2-associated protein SR140 [K12842]
PRPF3 (104629725): U4/U6 small nuclear ribonucleoprotein PRP3 [K12843]
SNU13 (104631236): U4/U6 small nuclear ribonucleoprotein SNU13 [K12845]
SNRNP27 (104630762): U4/U6.U5 tri-snRNP-associated protein 3 [K12846]
ZMAT2 (104630711): U4/U6.U5 tri-snRNP component SNU23 [K12848]
PRPF38A (104642419): pre-mRNA-splicing factor 38A [K12849]
PRPF38B (104630975): pre-mRNA-splicing factor 38B [K12850]
EFTUD2 (104629030): 116 kDa U5 small nuclear ribonucleoprotein component [K12852]
SNRNP200 (104637820): LOW QUALITY PROTEIN: U5 small nuclear ribonucleoprotein 200 kDa helicase-like [K12854; EC 5.6.2.6]
104639567: LOW QUALITY PROTEIN: U5 small nuclear ribonucleoprotein 200 kDa helicase-like [K12854; EC 5.6.2.6]
PRPF6 (104629497): pre-mRNA-processing factor 6 [K12855]
PRPF8 (104632367): pre-mRNA-processing factor 8 [K12856]
SNRNP40 (104637003): Prp8 binding protein [K12857]
CDC5L (104642807): pre-mRNA-splicing factor CDC5/CEF1 [K12860]
BCAS2 (104629379): pre-mRNA-splicing factor SPF27 [K12861]
PLRG1 (104629148): pleiotropic regulator 1 [K12862]
CWC15 (104632506): protein CWC15 [K12863]
CTNNBL1 (104629634): beta-catenin-like protein 1 [K12864]
WBP11 (104630149): WW domain-binding protein 11 [K12866]
SYF2 (104629089): pre-mRNA-splicing factor SYF2 [K12868]
CRNKL1 (104637919): crooked neck [K12869]
ISY1 (104630976): pre-mRNA-splicing factor ISY1 [K12870]
CCDC12 (104638315): coiled-coil domain-containing protein 12 [K12871]
RBM22 (104629955): pre-mRNA-splicing factor RBM22/SLT11 [K12872]
BUD31 (104631212): bud site selection protein 31 [K12873]
AQR (104634568): intron-binding protein aquarius [K12874]
RBM8A (104633026): RNA-binding protein 8A [K12876]
MAGOH (104630977): protein mago nashi [K12877]
THOC1 (104635322): THO complex subunit 1 [K12878]
THOC2 (104636950): THO complex subunit 2 [K12879]
THOC3 (104631833): THO complex subunit 3 [K12880]
ALYREF (104642036): THO complex subunit 4 [K12881]
NCBP1 (104629441): nuclear cap-binding protein subunit 1 [K12882]
NCBP2 (104639246): nuclear cap-binding protein subunit 2 [K12883]
NCBP2 (104639579): nuclear cap-binding protein subunit 2 [K12883]
RBMX (104630623): heterogeneous nuclear ribonucleoprotein G [K12885]
HNRNPK (104637426): heterogeneous nuclear ribonucleoprotein K [K12886]
HNRNPM (104638170): heterogeneous nuclear ribonucleoprotein M [K12887]
HNRNPU (104636976): heterogeneous nuclear ribonucleoprotein U [K12888]
SRSF3 (104632908): serine/arginine-rich splicing factor 3 [K12892]
SRSF6 (104632162): serine/arginine-rich splicing factor 4/5/6 [K12893]
104638040: serine/arginine-rich splicing factor 4/5/6 [K12893]
SRSF5 (104640286): serine/arginine-rich splicing factor 4/5/6 [K12893]
SRSF4 (104643502): serine/arginine-rich splicing factor 4/5/6 [K12893]
TRA2B (104631232): transformer-2 protein [K12897]
TRA2A (104636402): transformer-2 protein [K12897]
SRSF10 (104633993): serine/arginine-rich splicing factor 10 [K12900]
EIF4A3 (104637420): eukaryotic initiation factor 4A-III [K13025; EC 5.6.2.7]
BUD13 (104634769): pre-mRNA-splicing factor CWC26 [K13106]
RBMX2 (104631317): RNA-binding motif protein, X-linked 2 [K13107]
SNIP1 (104631205): smad nuclear-interacting protein 1 [K13108]
THOC5 (104640547): THO complex subunit 5 [K13174]
THOC7 (104631199): THO complex subunit 7 [K13176]
CASC3 (104639742): protein CASC3 [K14323]
CWC25 (104630191): pre-mRNA-splicing factor CWC25 [K28450]
YJU2 (104642295): splicing factor YJU2 [K28527]

The pathway described above: Spliceosome - Balearica regulorum gibbericeps (East African grey crowned-crane)
KEGG pathway breg03040
Class: Genetic Information Processing > Transcription

After transcription, eukaryotic mRNA precursors contain protein-coding exons and noncoding introns. In the following splicing, introns are excised and exons are joined by a macromolecular complex, the spliceosome. The standard spliceosome is made up of five small nuclear ribonucleoproteins (snRNPs), U1, U2, U4, U5, and U6 snRNPs, and several spliceosome-associated proteins (SAPs). Spliceosomes are not a simple stable complex, but a dynamic family of particles that assemble on the mRNA precursor and help fold it into a conformation that allows transesterification to proceed. Various spliceosome forms (e.g. A-, B- and C-complexes) have been identified.
